# Klebsiella oxytoca RHBSTW-00651

Carbohydrate-active enzymes of this genome, by CAZy family (locus or protein name [GenBank protein]).
Taxonomy ID: 571
Lineage: cellular organisms; Bacteria; Pseudomonadati; Pseudomonadota; Gammaproteobacteria; Enterobacterales; Enterobacteriaceae; Klebsiella
Glycoside Hydrolases (GH) in 87 proteins; GlycosylTransferases (GT) in 49 proteins; Polysaccharide Lyases (PL) in 7 proteins; Carbohydrate Esterases (CE) in 5 proteins; Carbohydrate-Binding Modules (CBM) in 16 proteins

GH1
  HV256_07050 [QLU03717.1]
  HV256_05670 [QLU03466.1]
  HV256_04865 [QLU03316.1]
  HV256_05755 [QLU03483.1]
  HV256_08645 (AscB) [QLU04008.1]
  HV256_04070 [QLU03169.1]
  HV256_12090 [QLU04630.1]
  HV256_18110 [QLU05754.1]
  HV256_19820 [QLU06060.1]
GH2
  HV256_27480 (LacZ) [QLU07701.1]
  HV256_12600 [QLU04721.1]
GH3
  HV256_16365 (NagZ) [QLU05430.1]
  HV256_08685 (BglX) [QLU04016.1]
  HV256_10765 [QLU04389.1]
GH4
  HV256_24090 [QLU06846.1]
  HV256_15790 [QLU05319.1]
  HV256_00450 [QLU02491.1]
  HV256_09520 [QLU04172.1]
  HV256_17175 [QLU05576.1]
  HV256_00110 [QLU02429.1]
GH5+CBM35
  HV256_05665 [QLU07402.1]
GH8
  HV256_01190 (BcsZ) [QLU02632.1]
  HV256_01140 [QLU02622.1]
GH13
  HV256_09835 (AmyA) [QLU04222.1]
  HV256_13495 (TreY) [QLU04891.1]
  HV256_24080 (TreC) [QLU06844.1]
  HV256_00925 [QLU02582.1]
  HV256_11840 [QLU04584.1]
GH18
  HV256_16000 [QLU05361.1]
GH23
  HV256_06745 (MltF) [QLU03658.1]
  HV256_03765 (MltC) [QLU07384.1]
  HV256_10745 (EmtA) [QLU04385.1]
  HV256_25060 [QLU07024.1]
  HV256_14970 [QLU05172.1]
  HV256_22915 (SltY) [QLU06635.1]
GH23+CBM50+CBM50
  HV256_21665 (MltD) [QLU06405.1]
GH24
  HV256_10055 [QLU04258.1]
  HV256_01250 [QLU02644.1]
GH28
  HV256_07030 [QLU03713.1]
  HV256_21085 [QLU06299.1]
  HV256_19955 [QLU06086.1]
GH31
  HV256_18085 [QLU05749.1]
  HV256_00400 (YicI) [QLU02482.1]
GH32
  HV256_19795 [QLU06056.1]
  HV256_04800 [QLU03306.1]
GH33
  HV256_12775 [QLU04755.1]
GH36
  HV256_26375 [QLU07250.1]
GH37
  HV256_10750 [QLU04386.1]
  HV256_01260 (TreF) [QLU02646.1]
GH42
  HV256_20400 [QLU06167.1]
  HV256_24280 [QLU06883.1]
GH43
  HV256_22235 [QLU06505.1]
GH43+CBM91
  HV256_15405 [QLU05249.1]
  HV256_26500 [QLU07272.1]
  HV256_03195 [QLU03002.1]
GH53
  HV256_20405 [QLU06168.1]
GH67
  HV256_18955 (fragment) [QLU07548.1]
GH77
  HV256_01800 (MalQ) [QLU02746.1]
GH78
  HV256_14005 [QLU04988.1]
GH88
  HV256_17290 [QLU05597.1]
  HV256_03590 [QLU03077.1]
  HV256_26475 [QLU07267.1]
GH91
  HV256_26345 [QLU07244.1]
GH102
  HV256_05220 (MltA) [QLU03383.1]
GH103
  HV256_05835 (MltB) [QLU03499.1]
GH104
  HV256_06395 [QLU03596.1]
GH105
  HV256_07020 [QLU03712.1]
  HV256_10250 [QLU04293.1]
GH108
  HV256_14830 [QLU05146.1]
  HV256_07215 [QLU03746.1]
  HV256_15090 [QLU05192.1]
GH127
  HV256_00855 [QLU02569.1]
GH154
  HV256_03580 [QLU03075.1]
GH186
  HV256_16585 (MdoG) [QLU05472.1]
  HV256_14310 [QLU05046.1]
GHnc
  HV256_00930 [QLU02583.1]
  HV256_15500 [QLU05265.1]
  HV256_28330 [QLU07861.1]
  HV256_27825 [QLU07754.1]
  HV256_16415 (YceG) [QLU05440.1]
GT2
  HV256_00675 [QLU02534.1]
  HV256_01120 (BcsA) [QLU02619.1]
  HV256_00740 [QLU02547.1]
  HV256_09760 [QLU04209.1]
  HV256_01485 (ArnC) [QLU02686.1]
  HV256_09235 [QLU04119.1]
  HV256_16580 (MdoH) [QLU05471.1]
  HV256_09225 [QLU04117.1]
  HV256_09140 [QLU04100.1]
  HV256_01180 (BcsA) [QLU02630.1]
  HV256_21515 [QLU06377.1]
  HV256_00665 [QLU02532.1]
GT4
  HV256_09130 [QLU04098.1]
  HV256_21520 [QLU06378.1]
  HV256_09145 [QLU04101.1]
  HV256_00680 [QLU02535.1]
  HV256_09230 [QLU04118.1]
  HV256_17370 [QLU05612.1]
  HV256_00685 [QLU02536.1]
  HV256_09155 [QLU04103.1]
  HV256_21525 [QLU06379.1]
GT4+GT2
  HV256_24765 [QLU06967.1]
GT5
  HV256_01760 (GlgA) [QLU02738.1]
GT9
  HV256_00690 (RfaQ) [QLU02537.1]
  HV256_00720 (RfaF) [QLU02543.1]
  HV256_00700 [QLU02539.1]
  HV256_16050 [QLU07515.1]
  HV256_00715 (RfaC) [QLU02542.1]
GT19
  HV256_21815 (LpxB) [QLU06427.1]
GT20
  HV256_10230 (OtsA) [QLU04289.1]
GT26
  HV256_25860 (RffM) [QLU07157.1]
GT28
  HV256_22335 (MurG) [QLU06525.1]
GT30
  HV256_00670 (WaaA) [QLU02533.1]
GT35
  HV256_01795 (MalP) [QLU02745.1]
  HV256_01765 (GlgP) [QLU02739.1]
GT51
  HV256_06900 (PbpC) [QLU03688.1]
  HV256_02615 (MtgA) [QLU02894.1]
  HV256_01835 (MrcA) [QLU02753.1]
  HV256_21970 (MrcB) [QLU06457.1]
GT56
  HV256_25870 [QLU07159.1]
GT73
  HV256_00710 [QLU02541.1]
GT83
  HV256_01500 (ArnT) [QLU02689.1]
GT111+GT8
  HV256_09215 [QLU04115.1]
GT119
  HV256_22340 (FtsW) [QLU06526.1]
  HV256_19115 (MrdB) [QLU05929.1]
GT120
  HV256_25865 (WzyE) [QLU07158.1]
GT121
  HV256_00705 [QLU02540.1]
PL2
  HV256_16915 [QLU05534.1]
PL9
  HV256_26785 [QLU07322.1]
PL17
  HV256_10605 [QLU04364.1]
PL22
  HV256_04775 [QLU03301.1]
  HV256_04810 [QLU07393.1]
PL38
  HV256_10635 [QLU07457.1]
  HV256_10610 [QLU04365.1]
CE4
  HV256_16975 (PuuE) [QLU05544.1]
CE8
  HV256_14165 [QLU05017.1]
  HV256_18415 [QLU05810.1]
CE9
  HV256_18940 (NagA) [QLU05903.1]
CE11
  HV256_22305 (LpxC) [QLU06519.1]
CBM34+GH13
  HV256_20850 (MalZ) [QLU06256.1]
CBM41+CBM48+GH13
  HV256_21985 (PulA) [QLU06460.1]
CBM48+GH13
  HV256_13500 (TreZ) [QLU04892.1]
  HV256_01750 (GlgX) [QLU02736.1]
  HV256_01745 (GlgB) [QLU02735.1]
  HV256_13490 (GlgX) [QLU04890.1]
  HV256_27365 (GlgB) [QLU07683.1]
CBM50
  HV256_10340 (MepM) [QLU04311.1]
  HV256_05505 (NlpD) [QLU03438.1]
  HV256_04160 [QLU03185.1]